Tryptophan metabolism - Lysinibacillus irui
KEGG pathway liu00380
Organism: Lysinibacillus irui (Prokaryotes > Bacteria > Bacilli > Lysinibacillus)
The steps and any description are KEGG's general ones. This genome's genes are matched to them by orthology.
Only part of this genome's gene assignments is listed here.
Class: Metabolism > Amino acid metabolism

[Reactions]
3-Hydroxy-L-kynurenine => 3-Hydroxyanthranilate. 3-Hydroxy-L-kynurenine + H2O <=> 3-Hydroxyanthranilate + L-Alanine (R02668, EC 3.7.1.3). Catalysed by kynureninase: kynU (OU989_17990).
3-Hydroxyanthranilate => Cinnavalininate. 2 3-Hydroxyanthranilate + 4 Oxygen <=> Cinnavalininate + 2 Superoxide + 2 Hydrogen peroxide + 2 H+ (R02670, EC 1.11.1.6). Catalysed by catalase: OU989_01000, OU989_03470, OU989_18825, OU989_19825.
Indole-3-acetaldehyde => Indole-3-acetate. Indole-3-acetaldehyde + NAD+ + H2O <=> Indole-3-acetate + NADH + H+ (R02678, EC 1.2.1.3). Catalysed by aldehyde dehydrogenase (NAD+): OU989_03480, OU989_07885.
(Indol-3-yl)acetamide => Indole-3-acetate. (Indol-3-yl)acetamide + H2O <=> Indole-3-acetate + Ammonia (R03096, EC 3.5.1.4). Catalysed by amidase: OU989_18025.
L-Formylkynurenine => Formylanthranilate. L-Formylkynurenine + H2O <=> Formylanthranilate + L-Alanine (R03936, EC 3.7.1.3). Catalysed by kynureninase: kynU.
L-Kynurenine => Anthranilate. L-Kynurenine + H2O <=> Anthranilate + L-Alanine (R00987, EC 3.7.1.3). Catalysed by kynureninase: kynU.
2-Oxoadipate => Glutaryl-CoA. 2-Oxoadipate + CoA + NAD+ <=> Glutaryl-CoA + CO2 + NADH + H+ (R01933, EC 1.2.1.-). Catalysed by dihydrolipoyl dehydrogenase: lpdA (OU989_03865), lpdA (OU989_13790); 2-oxoglutarate dehydrogenase E2 component (dihydrolipoamide succinyltransferase): odhB (OU989_10760).
(S)-3-Hydroxybutanoyl-CoA => Acetoacetyl-CoA. (S)-3-Hydroxybutanoyl-CoA + NAD+ <=> Acetoacetyl-CoA + NADH + H+ (R01975, EC 1.1.1.35). Catalysed by 3-hydroxyacyl-CoA dehydrogenase: OU989_17950.
Acetoacetyl-CoA => Acetyl-CoA. 2 Acetyl-CoA <=> CoA + Acetoacetyl-CoA (R00238, EC 2.3.1.9). Catalysed by acetyl-CoA C-acetyltransferase: OU989_02415, OU989_05795, OU989_18140.
5-Hydroxyindoleacetaldehyde => 5-Hydroxyindoleacetate. 5-Hydroxyindoleacetaldehyde + NAD+ + H2O <=> 5-Hydroxyindoleacetate + H+ + NADH (R04903, EC 1.2.1.3). Catalysed by aldehyde dehydrogenase (NAD+): OU989_03480, OU989_07885.
